One subsystem of Path2Models BMID000000141080, a genome-scale metabolic model of Picrophilus torridus (strain ATCC 700027 / DSM 9790 / JCM 10055 / NBRC 100828): 38 reactions and 21 genes.
The model assigns no subsystems; reactions are grouped by the KEGG pathway of their KEGG reaction, so a group may be only a fragment of its pathway. Arrows are two-way because the pipeline did not curate directions.

1. L-Glutamate:ammonia ligase (ADP-forming), EC 6.3.1.2
   H(+) + L-glutamine zwitterion + ADP + phosphate ⇌ NH4(+) + ATP + L-glutamate  (intracellular)
   Genes: PTO0533

2. L-glutamate:NAD+ oxidoreductase (deaminating), EC 1.4.1.2, 1.4.1.3, 1.4.1.4
   H2O + NAD(+) + L-glutamate ⇌ H(+) + NADH(2-) + NH4(+) + 2-oxoglutarate  (intracellular)
   Genes: PTO1315 or PTO1109

3. L-Glutamate:NADP+ oxidoreductase (deaminating), EC 1.4.1.13, 1.4.1.2, 1.4.1.3, 1.4.1.4
   H2O + NADP(+) + L-glutamate ⇌ H(+) + NH4(+) + 2-oxoglutarate + NADPH  (intracellular)
   Genes: PTO1315 or PTO1109

4. N2-Acetyl-L-ornithine:2-oxoglutarate aminotransferase, EC 2.6.1.11
   2-oxoglutarate + N(2)-acetyl-L-ornithine zwitterion ⇌ 2-acetamido-5-oxopentanoate + L-glutamate  (intracellular)
   Genes: PTO1470

5. N-acetyl-L-glutamate-5-semialdehyde:NADP+ 5-oxidoreductase (phosphrylating), EC 1.2.1.38
   H(+) + N-acetyl-L-gamma-glutamyl phosphate(3-) + NADPH ⇌ 2-acetamido-5-oxopentanoate + NADP(+) + phosphate  (intracellular)
   Genes: PTO1472

6. (S)-1-pyrroline-5-carboxylate:NADP+ oxidoreductase, EC 1.5.1.12
   2 H2O + (S)-1-pyrroline-5-carboxylate + NADP(+) ⇌ H(+) + NADPH + L-glutamate  (intracellular)
   Genes: PTO1261

7. (S)-1-pyrroline-5-carboxylate:NAD+ oxidoreductase, EC 1.5.1.-, 1.5.1.12
   2 H2O + (S)-1-pyrroline-5-carboxylate + NAD(+) ⇌ H(+) + NADH(2-) + L-glutamate  (intracellular)
   Genes: PTO1261

8. L-erythro-4-hydroxyglutamate:2-oxoglutarate aminotransferase, EC 2.6.1.1, 2.6.1.23
   2-oxoglutarate + 4-hydroxy-L-glutamate(1-) ⇌ L-glutamate + D-4-hydroxy-2-oxoglutarate  (intracellular)
   Genes: PTO1109

9. D-Aspartate:2-oxoglutarate aminotransferase, EC 2.6.1.21
   4-hydroxy-L-glutamate(1-) + oxaloacetate ⇌ D-4-hydroxy-2-oxoglutarate + D-aspartate(1-)  (intracellular)
   Genes: PTO1109

10. L-Glutamate 5-semialdehyde:NAD+ oxidoreductase, EC 1.5.1.12
   H2O + L-glutamic 5-semialdehyde zwitterion + NAD(+) ⇌ 2 H(+) + NADH(2-) + L-glutamate  (intracellular)
   Genes: PTO1261

11. L-Glutamine amidohydrolase, EC 1.4.1.13, 1.4.7.1, 3.5.1.2, 3.5.1.38, 4.3.3.6, 6.3.5.4, 6.3.5.5
   H2O + L-glutamine zwitterion ⇌ NH4(+) + L-glutamate  (intracellular)
   Genes: PTO0533

12. ATP:carbamate phosphotransferase, EC 2.7.2.2
   2 H(+) + carbamoyl phosphate(2-) + ADP ⇌ CO(2) + NH4(+) + ATP  (intracellular)
   Genes: PTO0590

13. S-adenosyl-L-methionine carboxy-lyase [(5-deoxy-5-adenosyl)(3-aminopropyl)methylsulfonium-forming], EC 4.1.1.50
   H(+) + S-adenosyl-L-methionine ⇌ CO(2) + S-adenosylmethioninaminium  (intracellular)
   Genes: PTO1286

14. S-adenosylmethioninamine:putrescine 3-aminopropyltransferase, EC 2.5.1.16
   H(+) + spermidine(3+) + 5'-S-methyl-5'-thioadenosine ⇌ putrescine + S-adenosylmethioninaminium  (intracellular)
   Genes: PTO0613

15. S-adenosylmethioninamine:spermidine 3-aminopropyltransferase, EC 2.5.1.16, 2.5.1.22
   H(+) + 5'-S-methyl-5'-thioadenosine + spermine(4+) ⇌ spermidine(3+) + S-adenosylmethioninaminium  (intracellular)
   Genes: PTO0613

16. L-arginine carboxy-lyase (agmatine-forming), EC 4.1.1.19
   H(+) + L-argininium(1+) ⇌ CO(2) + agmatinium(2+)  (intracellular)
   Genes: PTO1192

17. Carbon-dioxide:ammonia ligase (ADP-forming,carbamate-phosphorylating), EC 6.3.4.16
   3 H(+) + carbamoyl phosphate(2-) + 2 ADP + phosphate ⇌ CO(2) + NH4(+) + H2O + 2 ATP  (intracellular)
   Genes: PTO0590

18. L-Arginine iminohydrolase, EC 3.5.3.15, 3.5.3.6
   H2O + L-argininium(1+) ⇌ NH4(+) + L-citrulline zwitterion  (intracellular)
   Genes: PTO1363

19. L-Citrulline:L-aspartate ligase (AMP-forming), EC 6.3.4.5
   H(+) + diphosphate(3-) + AMP + (N(omega)-L-arginino)succinate(1-) ⇌ L-citrulline zwitterion + ATP + L-aspartate(1-)  (intracellular)
   Genes: PTO0530

20. Carbamoyl-phosphate:L-ornithine carbamoyltransferase, EC 2.1.3.3
   H(+) + L-citrulline zwitterion + phosphate ⇌ L-ornithinium(1+) + carbamoyl phosphate(2-)  (intracellular)
   Genes: PTO0732

21. L-Arginine amidinohydrolase, EC 3.5.3.1
   H2O + L-argininium(1+) ⇌ L-ornithinium(1+) + urea  (intracellular)
   Genes: PTO0716

22. L-ornithine ammonia-lyase (cyclizing; L-proline-forming), EC 4.3.1.12
   L-ornithinium(1+) ⇌ L-proline + NH4(+)  (intracellular)
   Genes: PTO0381

23. L-Proline:NAD+ 5-oxidoreductase, EC 1.5.1.2, 1.5.99.8
   H(+) + H(+) + NADH(2-) + (S)-1-pyrroline-5-carboxylate ⇌ L-proline + NAD(+)  (intracellular)
   Genes: PTO1416

24. trans-4-Hydroxy-L-proline:NAD+ 5-oxidoreductase, EC 1.5.1.12, 1.5.1.2
   H(+) + H(+) + NADH(2-) + 1-pyrroline-3-hydroxy-5-carboxylate ⇌ NAD(+) + trans-4-hydroxy-L-proline zwitterion  (intracellular)
   Genes: PTO1416

25. trans-4-Hydroxy-L-proline:NADP+ 5-oxidoreductase, EC 1.5.1.12, 1.5.1.2
   H(+) + H(+) + NADPH + 1-pyrroline-3-hydroxy-5-carboxylate ⇌ NADP(+) + trans-4-hydroxy-L-proline zwitterion  (intracellular)
   Genes: PTO1416

26. trans-4-Hydroxy-L-proline:(acceptor) oxidoreductase, EC 1.5.-.-, 1.5.1.12, 1.5.99.8
   H(+) + FADH2 + 1-pyrroline-3-hydroxy-5-carboxylate ⇌ trans-4-hydroxy-L-proline zwitterion + FAD  (intracellular)
   Genes: PTO1416

27. L-Proline:NADP+ 5-oxidoreductase, EC 1.5.1.2
   2 H(+) + (S)-1-pyrroline-5-carboxylate + NADPH ⇌ L-proline + NADP(+)  (intracellular)
   Genes: PTO1416

28. L-1-Pyrroline-3-hydroxy-5-carboxylate:NADP+ oxidoreductase, EC 1.5.1.12
   2 H2O + NADP(+) + 1-pyrroline-3-hydroxy-5-carboxylate ⇌ H(+) + 4-hydroxy-L-glutamate(1-) + NADPH  (intracellular)
   Genes: PTO1261

29. L-1-Pyrroline-3-hydroxy-5-carboxylate:NAD+ oxidoreductase, EC 1.5.1.-, 1.5.1.12
   2 H2O + NAD(+) + 1-pyrroline-3-hydroxy-5-carboxylate ⇌ H(+) + NADH(2-) + 4-hydroxy-L-glutamate(1-)  (intracellular)
   Genes: PTO1261

30. L-erythro-4-Hydroxyglutamate:NAD+ oxidoreductase, EC 1.5.1.12, 1.5.99.8
   H2O + L-4-hydroxyglutamate semialdehyde + NAD(+) ⇌ 2 H(+) + NADH(2-) + 4-hydroxy-L-glutamate(1-)  (intracellular)
   Genes: PTO1261

31. 4-aminobutanal:NAD+ 1-oxidoreductase, EC 1.2.1.-, 1.2.1.19, 1.2.1.3
   H2O + 4-ammoniobutanal + NAD(+) ⇌ 2 H(+) + NADH(2-) + 4-aminobutanoate  (intracellular)
   Genes: PTO0225

32. 4-Aminobutyraldehyde:NAD+ oxidoreductase, EC 1.2.1.3
   H2O + 4-ammoniobutanal + NADP(+) ⇌ 2 H(+) + 4-aminobutanoate + NADPH  (intracellular)
   Genes: PTO0225

33. N4-Acetylaminobutanal:NAD+ oxidoreductase, EC 1.2.1.3
   2 H(+) + NADH(2-) + 4-acetamidobutanoate ⇌ 4-acetamidobutanal + H2O + NAD(+)  (intracellular)
   Genes: PTO0225

34. L-Arginine,NADPH:oxygen oxidoreductase (nitric-oxide-forming), EC 1.14.13.165, 1.14.13.39
   4 H2O + 2 L-citrulline zwitterion + 2 nitric oxide + 3 NADP(+) ⇌ H(+) + 4 dioxygen + 3 NADPH + 2 L-argininium(1+)  (intracellular)
   Genes: PTO1363

35. 2-(Nomega-L-arginino)succinate arginine-lyase (fumarate-forming), EC 4.3.2.1
   L-argininium(1+) + fumarate(2-) ⇌ (N(omega)-L-arginino)succinate(1-)  (intracellular)
   Genes: PTO0531

36. L-proline:(acceptor) oxidoreductase, EC 1.5.99.8
   H(+) + AH2 + (S)-1-pyrroline-5-carboxylate ⇌ L-proline + an oxidized electron acceptor  (intracellular)
   Genes: PTO1416

37. ATP:N-acetyl-L-glutamate 5-phosphotransferase, EC 2.7.2.8
   ATP + N-acetyl-L-glutamate(2-) ⇌ N-acetyl-L-gamma-glutamyl phosphate(3-) + ADP  (intracellular)
   Genes: PTO1471

38. N-Methylimidazolidine-2,4-dione amidohydrolase (ATP-hydrolysing), EC 3.5.2.14
   2 H(+) + N-carbamoylsarcosinate + ADP + phosphate ⇌ N-methylhydantoin + 2 H2O + ATP  (intracellular)
   Genes: PTO0461 or PTO0462

Subsystem: Arginine and proline metabolism